L-alanine degradation via transaminase pathway in Glomus cerebriforme

Class: Amino-acid degradation. Proteins placed by automatic annotation (unreviewed entries).

Other members. Genes: C1645_838086 (A0A397S5K1)
